A KEGG organism pathway
Organism: Acinetobacter junii (Prokaryotes > Bacteria > other Gammaproteobacteria > Acinetobacter)
Genes are placed on KEGG's reference pathway by orthology. The organism may not use every step.

[Reaction sequence 1 (genes listed for only part of it)]
(1) L-Glutamate => 4-Aminobutanoate. Reaction R00261. No gene is listed for this step.
(2) 4-Aminobutanoate <=> Succinate semialdehyde. 4-Aminobutanoate + 2-Oxoglutarate <=> Succinate semialdehyde + L-Glutamate (R01648, EC 2.6.1.19). Catalysed by 4-aminobutyrate aminotransferase: BVL33_02410.
(3) Succinate semialdehyde => Succinate. Succinate semialdehyde + NAD+ + H2O <=> Succinate + NADH + H+ (R00713, EC 1.2.1.16). Catalysed by succinate-semialdehyde dehydrogenase / glutarate-semialdehyde dehydrogenase: gabD (BVL33_02415). Alternatively: Succinate semialdehyde + NADP+ + H2O <=> Succinate + NADPH + H+ (R00714, EC 1.2.1.16, 1.2.1.79). Catalysed by succinate-semialdehyde dehydrogenase / glutarate-semialdehyde dehydrogenase: gabD.

[Further reactions]
* Acetyl-CoA <=> Acetoacetyl-CoA. 2 Acetyl-CoA <=> CoA + Acetoacetyl-CoA (R00238, EC 2.3.1.9). Catalysed by acetyl-CoA C-acetyltransferase: BVL33_11705, BVL33_09790, BVL33_14345, BVL33_14405.
* (S)-3-Hydroxy-3-methylglutaryl-CoA => Acetoacetate + Acetyl-CoA. (S)-3-Hydroxy-3-methylglutaryl-CoA <=> Acetyl-CoA + Acetoacetate (R01360, EC 4.1.3.4). Catalysed by hydroxymethylglutaryl-CoA lyase: BVL33_09840.
* Acetoacetate <=> Acetoacetyl-CoA. Succinyl-CoA + Acetoacetate <=> Succinate + Acetoacetyl-CoA (R00410, EC 2.8.3.5). Catalysed by 3-oxoacid CoA-transferase subunit A: BVL33_09780; 3-oxoacid CoA-transferase subunit B: BVL33_09785.
* Succinate <=> Fumarate. Quinone + Succinate <=> Hydroquinone + Fumarate (R02164, EC 1.3.5.1). Catalysed by succinate dehydrogenase flavoprotein subunit: BVL33_13590; succinate dehydrogenase iron-sulfur subunit: sdhB (BVL33_13585); succinate dehydrogenase cytochrome b subunit: BVL33_13600; succinate dehydrogenase membrane anchor subunit: BVL33_13595.
* Pyruvate => (S)-2-Acetolactate. (S)-2-Acetolactate + CO2 <=> 2 Pyruvate (R00226, EC 2.2.1.6). Catalysed by acetolactate synthase I/II/III large subunit: BVL33_04095; acetolactate synthase I/III small subunit: BVL33_04100.
* Crotonoyl-CoA <=> (S)-3-Hydroxybutanoyl-CoA. (S)-3-Hydroxybutanoyl-CoA <=> Crotonoyl-CoA + H2O (R03026, EC 4.2.1.17). Catalysed by 3-hydroxyacyl-CoA dehydrogenase / enoyl-CoA hydratase / 3-hydroxybutyryl-CoA epimerase: BVL33_14410; 3-hydroxyacyl-CoA dehydrogenase / enoyl-CoA hydratase / 3-hydroxybutyryl-CoA epimerase / enoyl-CoA isomerase: BVL33_15885.
* (S)-3-Hydroxybutanoyl-CoA <=> Acetoacetyl-CoA. (S)-3-Hydroxybutanoyl-CoA + NAD+ <=> Acetoacetyl-CoA + NADH + H+ (R01975, EC 1.1.1.35). Catalysed by 3-hydroxyacyl-CoA dehydrogenase / enoyl-CoA hydratase / 3-hydroxybutyryl-CoA epimerase: BVL33_14410; 3-hydroxyacyl-CoA dehydrogenase / enoyl-CoA hydratase / 3-hydroxybutyryl-CoA epimerase / enoyl-CoA isomerase: BVL33_15885.
* (S)-3-Hydroxybutanoyl-CoA <=> (R)-3-Hydroxybutanoyl-CoA (R03276, EC 5.1.2.3). Catalysed by 3-hydroxyacyl-CoA dehydrogenase / enoyl-CoA hydratase / 3-hydroxybutyryl-CoA epimerase: BVL33_14410; 3-hydroxyacyl-CoA dehydrogenase / enoyl-CoA hydratase / 3-hydroxybutyryl-CoA epimerase / enoyl-CoA isomerase: BVL33_15885.
* (R)-3-Hydroxybutanoyl-CoA <=> Poly-beta-hydroxybutyrate. n (R)-3-Hydroxybutanoyl-CoA <=> Poly-beta-hydroxybutyrate + n CoA (R04254, EC 2.3.1.304). Catalysed by poly[(R)-3-hydroxyalkanoate] polymerase subunit PhaC: BVL33_04115.
* Succinyl-CoA <=> Succinate. Succinyl-CoA + Acetate <=> Acetyl-CoA + Succinate (R10343, EC 2.8.3.18). Catalysed by succinyl-CoA:acetate CoA-transferase: BVL33_02585.

[Compounds on the reference map, across all species]
Pyruvate; Acetyl-CoA; L-Glutamate; 2-Oxoglutarate; Succinate; Succinyl-CoA; Fumarate; Methanol; Butanoyl-CoA; Acetoacetate; Acetone; Succinate semialdehyde; Butanoic acid; Acetoacetyl-CoA; 4-Aminobutanoate; (S)-3-Hydroxy-3-methylglutaryl-CoA; (R)-Malate; Diacetyl; (R)-Acetoin; Crotonoyl-CoA; 4-Hydroxybutanoic acid; (R)-3-Hydroxybutanoate; (S)-3-Hydroxybutanoyl-CoA; Maleic acid; Butanal; (S)-Acetoin; Propan-2-ol; Vinylacetyl-CoA; Glutaconyl-1-CoA; Butanoylphosphate; 2-Hydroxyglutarate; (R,R)-Butane-2,3-diol; (S,S)-Butane-2,3-diol; 2-Hydroxyglutaryl-CoA; (R)-3-Hydroxybutanoyl-CoA; (R)-3-((R)-3-Hydroxybutanoyloxy)butanoate; (S)-2-Acetolactate; 1-Butanol; Poly-beta-hydroxybutyrate; 3-Butynoate; 3-Butyn-1-al; 3-Butyn-1-ol; 4-Hydroxybutyryl-CoA; Methyl acetate; meso-2,3-Butanediol; Propane; Butane

This pathway is Butanoate metabolism - Acinetobacter junii.
KEGG pathway ajn00650
Class: Metabolism > Carbohydrate metabolism

[Related pathways]
* Glycolysis / Gluconeogenesis; Citrate cycle (TCA cycle); Alanine, aspartate and glutamate metabolism; Arginine and proline metabolism; Pyruvate metabolism; Vitamin B6 metabolism
